One subsystem of EMBL GEMs Amphritea atlantica DSM 18887, a genome-scale metabolic model of Amphritea atlantica DSM 18887: 4 reactions and 7 genes.
The model file names no subsystems; reactions are grouped by the subsystem or pathway that their identifiers have in BiGG, VMH, KEGG or MetaCyc, so a group may be only a fragment of its pathway.

1. Methylglyoxal synthase, EC 4.2.3.3
   Dihydroxyacetone phosphate -> Methylglyoxal + Phosphate  (cytosol)
   Genes: WP_091356702.1 (can also be spontaneous)

2. Aldose reductase (methylglyoxal), EC 1.1.1.-
   H+ + Methylglyoxal + NADPH -> Acetol + NADP+  (cytosol)
   Genes: WP_091360455.1 or WP_091361062.1

3. Lactoylglutathione lyase, EC 4.4.1.5
   Reduced glutathione + Methylglyoxal -> (R)-S-Lactoylglutathione  (cytosol)
   Genes: WP_091356048.1 or WP_091361199.1

4. Hydroxyacylglutathione hydrolase, EC 3.1.2.6
   H2O + (R)-S-Lactoylglutathione -> Reduced glutathione + H+ + D-Lactate  (cytosol)
   Genes: WP_091358279.1 or WP_091359501.1

Genes: WP_091360455.1, WP_091361062.1, WP_091358279.1, WP_091359501.1, WP_091356048.1, WP_091361199.1, WP_091356702.1

Subsystem: Methylglyoxal Metabolism